Organism: Flavobacterium endophyticum. Proteins placed by automatic annotation (unreviewed entries).

Member: D-alanine--D-alanine ligase (EC 6.3.2.4). Genes: ddl (CLV94_3183, A0A495M026)
  2 D-alanine + ATP = D-alanyl-D-alanine + ADP + phosphate + H(+) [RHEA:11224]
Member: UDP-N-acetylmuramate dehydrogenase (EC 1.3.1.98). Genes: murB (CLV94_0593, A0A495MJF4)
  UDP-N-acetyl-alpha-D-muramate + NADP(+) = UDP-N-acetyl-3-O-(1-carboxyvinyl)-alpha-D-glucosamine + NADPH + H(+) [RHEA:12248]
Member: glutamate racemase (EC 5.1.1.3). Genes: murI (CLV94_0954, A0A495MIV5)
  L-glutamate = D-glutamate [RHEA:12813]
Member: UDP-N-acetylmuramoyl-L-alanine--D-glutamate ligase (EC 6.3.2.9). Genes: murD (CLV94_0865, A0A495MKC0)
  UDP-N-acetyl-alpha-D-muramoyl-L-alanine + D-glutamate + ATP = UDP-N-acetyl-alpha-D-muramoyl-L-alanyl-D-glutamate + ADP + phosphate + H(+) [RHEA:16429]
Member: UDP-N-acetylglucosamine 1-carboxyvinyltransferase (EC 2.5.1.7). Genes: murA (CLV94_0631, A0A495MHY8)
  phosphoenolpyruvate + UDP-N-acetyl-alpha-D-glucosamine = UDP-N-acetyl-3-O-(1-carboxyvinyl)-alpha-D-glucosamine + phosphate [RHEA:18681]
Member: UDP-N-acetylmuramate--L-alanine ligase (EC 6.3.2.8). Genes: murC (CLV94_0862, A0A495MIJ9)
  UDP-N-acetyl-alpha-D-muramate + L-alanine + ATP = UDP-N-acetyl-alpha-D-muramoyl-L-alanine + ADP + phosphate + H(+) [RHEA:23372]
Member: UDP-N-acetylmuramoyl-L-alanyl-D-glutamate--2,6-diaminopimelate ligase (EC 6.3.2.13). Genes: murE (CLV94_0867, A0A495ML72)
  UDP-N-acetyl-alpha-D-muramoyl-L-alanyl-D-glutamate + meso-2,6-diaminopimelate + ATP = UDP-N-acetyl-alpha-D-muramoyl-L-alanyl-gamma-D-glutamyl-meso-2,6-diaminopimelate + ADP + phosphate + H(+) [RHEA:23676]
Member: peptidoglycan glycosyltransferase (EC 2.4.99.28). Genes: mtgA (CLV94_1164, A0A495ML51)
  [GlcNAc-(1->4)-Mur2Ac(oyl-L-Ala-gamma-D-Glu-L-Lys-D-Ala-D-Ala)](n)-di-trans,octa-cis-undecaprenyl diphosphate + beta-D-GlcNAc-(1->4)-Mur2Ac(oyl-L-Ala-gamma-D-Glu-L-Lys-D-Ala-D-Ala)-di-trans,octa-cis-undecaprenyl diphosphate = [GlcNAc-(1->4)-Mur2Ac(oyl-L-Ala-gamma-D-Glu-L-Lys-D-Ala-D-Ala)](n+1)-di-trans,octa-cis-undecaprenyl diphosphate + di-trans,octa-cis-undecaprenyl diphosphate + H(+) [RHEA:23708]
Member: UDP-N-acetylmuramoyl-tripeptide--D-alanyl-D-alanine ligase (EC 6.3.2.10). Genes: murF (CLV94_2645, A0A495M958)
  D-alanyl-D-alanine + UDP-N-acetyl-alpha-D-muramoyl-L-alanyl-gamma-D-glutamyl-meso-2,6-diaminopimelate + ATP = UDP-N-acetyl-alpha-D-muramoyl-L-alanyl-gamma-D-glutamyl-meso-2,6-diaminopimeloyl-D-alanyl-D-alanine + ADP + phosphate + H(+) [RHEA:28374]
Member: phospho-N-acetylmuramoyl-pentapeptide-transferase (EC 2.7.8.13). Genes: mraY (CLV94_0866, A0A495MIJ7)
  UDP-N-acetyl-alpha-D-muramoyl-L-alanyl-gamma-D-glutamyl-meso-2,6-diaminopimeloyl-D-alanyl-D-alanine + di-trans,octa-cis-undecaprenyl phosphate = di-trans,octa-cis-undecaprenyl diphospho-N-acetyl-alpha-D-muramoyl-L-alanyl-D-glutamyl-meso-2,6-diaminopimeloyl-D-alanyl-D-alanine + UMP [RHEA:28386]
Member: undecaprenyldiphospho-muramoylpentapeptide beta-N-acetylglucosaminyltransferase (EC 2.4.1.227). Genes: murG (CLV94_0863, A0A495MK62)
  di-trans,octa-cis-undecaprenyl diphospho-N-acetyl-alpha-D-muramoyl-L-alanyl-D-glutamyl-meso-2,6-diaminopimeloyl-D-alanyl-D-alanine + UDP-N-acetyl-alpha-D-glucosamine = di-trans,octa-cis-undecaprenyl diphospho-[N-acetyl-alpha-D-glucosaminyl-(1->4)]-N-acetyl-alpha-D-muramoyl-L-alanyl-D-glutamyl-meso-2,6-diaminopimeloyl-D-alanyl-D-alanine + UDP + H(+) [RHEA:31227]
Other members. Genes: CLV94_0622 (A0A495MHX7), CLV94_0897 (A0A495MIM6), CLV94_1200 (A0A495MLC2)

Pathway: peptidoglycan biosynthesis (cell wall biogenesis) in Flavobacterium endophyticum.
